Organism: Sequoiadendron giganteum
Source: MapMan bin assignment (PLAZA 5.0)

Genes assigned to this bin (12):
SEGI_23139, SEGI_27049, SEGI_40521, SEGI_05962, SEGI_08061, SEGI_26168, SEGI_19470, SEGI_00438, SEGI_28861, SEGI_32201, SEGI_18431, SEGI_27456

MapMan bin: Solute transport > carrier-mediated transport > MFS superfamily > OCT family > organic cation transporter (OCT)
Identifier: 24.2.2.3.2
Parent bin: Solute transport > carrier-mediated transport > MFS superfamily > OCT family
